One subsystem of panAsp_v2 (panAsp-GEM), a genome-scale metabolic model of Aspergillus oryzae: 13 reactions and 12 genes.

reaction | equation | compartment | EC | gene rule | PMID
Nicotinamide nucleotide transhydrogenase | NAD(+) + NADPH <-> NADH + NADP(+) | mitochondrion | 1.6.1.2 | AO090102000470;AO090102000473;AO090102000471 and AO090102000470;AO090102000473;AO090102000471 and AO090102000470;AO090102000473;AO090102000471 | -
NADH kinase | ATP + NADH -> ADP + NADPH | mitochondrion | 2.7.1.86 | AO090009000675 | -
NAD nucleosidase | H2O + NAD(+) -> 5-deoxy-D-ribofuranos-5-yl-ADP + nicotinamide | mitochondrion | 3.2.2.5 | - | -
Nicotinamidase | H2O + nicotinamide -> NH3 + nicotinate | mitochondrion | 3.5.1.19 | AO090001000097;AO090001000095 | -
NADH pyrophosphatase | H2O + NAD(+) -> AMP + nicotinamide mononucleotide | mitochondrion | 3.6.1.22 | AO090102000541 | -
NMN nucleosidase | H2O + nicotinamide mononucleotide -> nicotinamide + D-ribose 5-phosphate | mitochondrion | 3.2.2.14 | - | -
Nicotinamidase | H2O + nicotinamide -> NH3 + nicotinate | cytoplasm | 3.5.1.19 | AO090003001400;AO090003001399 or AO090005001244 | -
Nicotinate phosphoribosyltransferase | H2O + nicotinate + 5-phospho-alpha-D-ribose 1-diphosphate -> nicotinate D-ribonucleotide + diphosphate | cytoplasm | 2.4.2.11 | AO090038000565 | -
Nicotinamide mononucleotide adenylyl transferase | ATP + nicotinate D-ribonucleotide -> deamido-NAD(+) + diphosphate | cytoplasm | 2.7.7.1 | AO090001000561 | -
Glutamine dependent NAD synthetase | ATP + deamido-NAD(+) + L-glutamine + H2O -> AMP + L-glutamate + NAD(+) + diphosphate | cytoplasm | 6.3.5.1 | AO090102000540 | -
NAD kinase | ATP + NAD(+) -> ADP + NADP(+) | cytoplasm | 2.7.1.23 | AO090120000404;AO090120000405;AO090120000406 or AO090701000420 | -
Spontaneous conversion | 2-amino-3-carboxymuconate semialdehyde -> H2O + quinolinate | cytoplasm | - | - | -
Nicotinate-nucleotide pyrophosphorylase | 5-phospho-alpha-D-ribose 1-diphosphate + quinolinate -> CO2 + nicotinate D-ribonucleotide + diphosphate | cytoplasm | 2.4.2.19 | AO090020000041 | -

Subsystem: NAD and NADP Conversion